Vesicle trafficking > multi-pathway trafficking regulation > vesicle tethering > Golgin-mediated tethering
Lotus japonicus, MapMan bin assignment (MapMan store resource 543)

Identifier: 22.5.2.10
Parent bin: Vesicle trafficking > multi-pathway trafficking regulation > vesicle tethering
Child terms with annotated genes: Vesicle trafficking > multi-pathway trafficking regulation > vesicle tethering > Golgin-mediated tethering > golgin (GRIP) (1); Vesicle trafficking > multi-pathway trafficking regulation > vesicle tethering > Golgin-mediated tethering > golgin (CASP) (3); Vesicle trafficking > multi-pathway trafficking regulation > vesicle tethering > Golgin-mediated tethering > golgin (GC1) (1); Vesicle trafficking > multi-pathway trafficking regulation > vesicle tethering > Golgin-mediated tethering > golgin (GC2) (1); Vesicle trafficking > multi-pathway trafficking regulation > vesicle tethering > Golgin-mediated tethering > golgin (GC3/GC4) (1); Vesicle trafficking > multi-pathway trafficking regulation > vesicle tethering > Golgin-mediated tethering > golgin (GC5/TMF) (1); Vesicle trafficking > multi-pathway trafficking regulation > vesicle tethering > Golgin-mediated tethering > golgin (GC6) (1)

Vesicle trafficking > multi-pathway trafficking regulation > vesicle tethering > Golgin-mediated tethering > golgin (GRIP) (1):
lotjagi2g1v0356300

Vesicle trafficking > multi-pathway trafficking regulation > vesicle tethering > Golgin-mediated tethering > golgin (CASP) (3):
- lotjagi4g1v0350600
- lotjagi4g1v0451700
- lotjagi2g1v0211500

Vesicle trafficking > multi-pathway trafficking regulation > vesicle tethering > Golgin-mediated tethering > golgin (GC1) (1):
- lotjagi2g1v0223100

Vesicle trafficking > multi-pathway trafficking regulation > vesicle tethering > Golgin-mediated tethering > golgin (GC2) (1):
lotjagi4g1v0463500

Vesicle trafficking > multi-pathway trafficking regulation > vesicle tethering > Golgin-mediated tethering > golgin (GC3/GC4) (1):
lotjagi1g1v0482000

Vesicle trafficking > multi-pathway trafficking regulation > vesicle tethering > Golgin-mediated tethering > golgin (GC5/TMF) (1):
lotjagi3g1v0018500

Vesicle trafficking > multi-pathway trafficking regulation > vesicle tethering > Golgin-mediated tethering > golgin (GC6) (1):
- lotjagi2g1v0240200
